Organism: Fusarium phyllophilum. Proteins placed by automatic annotation (unreviewed entries).

Member: diacylglycerol O-acyltransferase (EC 2.3.1.20). Genes: FPHYL_13782 (A0A8H5MKT8)
  an acyl-CoA + a 1,2-diacyl-sn-glycerol = a triacyl-sn-glycerol + CoA [RHEA:10868]

Pathway: triacylglycerol biosynthesis (glycerolipid metabolism) in Fusarium phyllophilum.
